MapMan bin: Vesicle trafficking > multi-pathway trafficking regulation > target membrane fusion > regulation > regulatory ATPase (NSF/SEC18)
Species: Manihot esculenta
Database: MapMan bin assignment (MapMan store resource 540)
Identifier: 22.5.3.2.4
Parent bin: Vesicle trafficking > multi-pathway trafficking regulation > target membrane fusion > regulation

Genes assigned to this bin (2):
- LOC110604472 (vesicle-fusing ATPase)
- LOC110603743 (vesicle-fusing ATPase)
